EMBL GEMs Mycobacterium intermedium DSM 44049: Glycolysis / Gluconeogenesis
Organism: Mycobacterium intermedium DSM 44049
23 reactions and 33 genes.
The model file names no subsystems; reactions are grouped by the subsystem or pathway that their identifiers have in BiGG, VMH, KEGG or MetaCyc, so a group may be only a fragment of its pathway.

1. Alcohol dehydrogenase (ethanol, NADP), EC 1.1.1.1, 1.1.1.184, 1.1.1.2
   Ethanol + NADP+ <=> Acetaldehyde + H+ + NADPH  (cytosol)
   Genes: WP_069417971.1 or WP_069422263.1

2. Enolase, EC 4.2.1.11
   D-Glycerate 2-phosphate <=> H2O + Phosphoenolpyruvate  (cytosol)
   Genes: WP_069418620.1

3. Pyruvate kinase, EC 2.7.1.40
   ADP + H+ + Phosphoenolpyruvate => ATP + Pyruvate  (cytosol)
   Genes: WP_069417105.1

4. L-lactate dehydrogenase, EC 1.1.1.27
   L-Lactate + NAD+ <=> H+ + NADH + Pyruvate  (cytosol)
   Genes: WP_069420805.1

5. Pyruvate dehydrogenase, EC 2.3.1.12
   CoA + NAD+ + Pyruvate => Acetyl-CoA + CO2 + NADH  (cytosol)
   Genes: WP_069420038.1 and WP_069421210.1 and WP_069421551.1

6. Phosphoenolpyruvate synthase, EC 2.7.9.2
   ATP + H2O + Pyruvate => AMP + 2 H+ + Phosphoenolpyruvate + Phosphate  (cytosol)
   Genes: WP_069420285.1 or WP_069420664.1

7. Glycine-cleavage complex, EC 1.8.1.4
   NAD+ + Dihydrolipolprotein => H+ + NADH + Lipoylprotein  (cytosol)
   Genes: WP_069419709.1 and WP_069420437.1

8. Hexokinase (D-glucose:ATP), EC 2.7.1.2
   ATP + D-Glucose => ADP + D-Glucose 6-phosphate + H+  (cytosol)
   Genes: WP_069420835.1

9. Glucose-6-phosphate isomerase, EC 5.3.1.9
   D-Glucose 6-phosphate <=> D-Fructose 6-phosphate  (cytosol)
   Genes: WP_069418700.1

10. Phosphofructokinase, EC 2.7.1.11
   ATP + D-Fructose 6-phosphate => ADP + D-Fructose 1,6-bisphosphate + H+  (cytosol)
   Genes: WP_069421796.1 and WP_079219668.1

11. Fructose-bisphosphate aldolase, EC 4.1.2.13
   D-Fructose 1,6-bisphosphate <=> Dihydroxyacetone phosphate + Glyceraldehyde 3-phosphate  (cytosol)
   Genes: WP_069421018.1

12. Triose-phosphate isomerase, EC 5.3.1.1
   Dihydroxyacetone phosphate <=> Glyceraldehyde 3-phosphate  (cytosol)
   Genes: WP_069418493.1

13. Glyceraldehyde-3-phosphate dehydrogenase, EC 1.2.1.59
   Glyceraldehyde 3-phosphate + NAD+ + Phosphate <=> 3-Phospho-D-glyceroyl phosphate + H+ + NADH  (cytosol)
   Genes: WP_069418495.1

14. Phosphoglycerate kinase, EC 2.7.2.3
   3-Phospho-D-glycerate + ATP <=> 3-Phospho-D-glyceroyl phosphate + ADP  (cytosol)
   Genes: WP_069418494.1

15. Fructose-bisphosphatase, EC 3.1.3.11
   D-Fructose 1,6-bisphosphate + H2O => D-Fructose 6-phosphate + Phosphate  (cytosol)
   Genes: WP_069419145.1 or WP_069419550.1 or WP_069420948.1

16. PEPCK re, EC 4.1.1.32
   GTP + Oxaloacetate => CO2 + GDP + Phosphoenolpyruvate  (cytosol)
   Genes: WP_069421460.1

17. Phosphoglycerate mutase, EC 5.4.2.12
   D-Glycerate 2-phosphate <=> 3-Phospho-D-glycerate  (cytosol)
   Genes: WP_069420138.1 or WP_069420527.1 or WP_069421511.1

18. 1,4-alpha-glucan branching enzyme (glycogen -> bglycogen), EC 2.4.1.18
   Glycogen => Branching glycogen  (cytosol)
   Genes: WP_069418781.1

19. Glycogen phosphorylase, EC 2.4.1.1
   Branching glycogen + Phosphate => D-Glucose 1-phosphate  (cytosol)
   Genes: WP_069420970.1

20. Glucose-1-phosphate adenylyltransferase, EC 2.7.7.27
   ATP + D-Glucose 1-phosphate + H+ => ADPglucose + Diphosphate  (cytosol)
   Genes: WP_069421830.1

21. Glycogen synthase (ADPGlc), EC 2.4.1.21
   ADPglucose => ADP + Glycogen + H+  (cytosol)
   Genes: WP_069420063.1

22. Glycogen phosphorylase
   Glycogen + Phosphate => D-Glucose 1-phosphate  (cytosol)
   Genes: WP_069418779.1 or WP_069418781.1 or WP_069420970.1

23. Glycogen debranching enzyme (bglycogen -> glycogen), EC 2.4.1.18
   Branching glycogen => Glycogen  (cytosol)
   Genes: WP_069422367.1

Genes: WP_069417971.1, WP_069422263.1, WP_069418620.1, WP_069421018.1, WP_069419145.1, WP_069419550.1, WP_069420948.1, WP_069418495.1, WP_069419709.1, WP_069420437.1, WP_069418781.1, WP_069418779.1, WP_069420970.1, WP_069420063.1, WP_069422367.1, WP_069421830.1, WP_069420835.1, WP_069420805.1, WP_069420038.1, WP_069421210.1, WP_069421551.1, WP_069421460.1, WP_069421796.1, WP_079219668.1, WP_069418700.1, WP_069418494.1, WP_069420138.1, WP_069420527.1, WP_069421511.1, WP_069420285.1, WP_069420664.1, WP_069417105.1, WP_069418493.1